N(7)-methylguanine-tRNA biosynthesis in Vagococcus fluvialis bH819

Class: tRNA modification. Proteins placed by automatic annotation (unreviewed entries).

Member: tRNA (guanine(46)-N(7))-methyltransferase (EC 2.1.1.33). Genes: trmB (FM121_03760, A0A1X6WLQ2)
  guanosine(46) in tRNA + S-adenosyl-L-methionine = N(7)-methylguanosine(46) in tRNA + S-adenosyl-L-homocysteine [RHEA:42708]
